Glycogen biosynthesis in Aquirufa rosea

Class: Glycan biosynthesis. Proteins placed by automatic annotation (unreviewed entries).

Other members. Genes: glgB (ESB04_02055, A0A4Q1C2N3)
